Target: Tfdp1
Organism: Rattus norvegicus (translated from human by orthology)
Evidence: text mining, prediction, high-throughput screens or automatic expansion of pathway diagrams; not curated as such by hand
Identifier: G3V8H9

Text-mined or predicted regulation:
1. Tp53 (Cellular tumor antigen p53) induces transcription of Tfdp1 [GEREDB; PMID 9556576]
2. Transcription factors without a cited paper, each regulates transcription of Tfdp1: A0A8I5ZMQ8 [ARACNe-GTEx, PAZAR, DoRothEA confidence D]; A6HJ62, Mbd2, Nfatc1, Tcf3 [ReMap, DoRothEA confidence D]; E2f4, Zfp263 [ENCODE-proximal, PAZAR, DoRothEA confidence D]; Egr1, Ets1, Foxa1, Hnf4a [PAZAR, DoRothEA confidence D]